# Vitamin B6 metabolism - Echinococcus granulosus (hydatid tapeworm)
KEGG pathway egl00750
Organism: Echinococcus granulosus (hydatid tapeworm) (Eukaryotes > Animals > other Protostomes > Flatworms)
The steps and any description are KEGG's general ones. This genome's genes are matched to them by orthology.
Only part of this genome's gene assignments is listed here.
Class: Metabolism > Metabolism of cofactors and vitamins

Reactions:
* Pyridoxine phosphate => Pyridoxal phosphate. Pyridoxine phosphate + Oxygen <=> Hydrogen peroxide + Pyridoxal phosphate (R00278, EC 1.4.3.5). Catalysed by pyridoxamine 5'-phosphate oxidase: EGR_02823.
* Pyridoxal => Pyridoxal phosphate. ATP + Pyridoxal <=> ADP + Pyridoxal phosphate (R00174, EC 2.7.1.35). Catalysed by pyridoxine kinase: EGR_04549.
* Pyridoxine <=> Pyridoxal. Pyridoxine + Oxygen <=> Pyridoxal + Hydrogen peroxide (R01711, EC 1.4.3.5). Catalysed by pyridoxamine 5'-phosphate oxidase: EGR_02823.
* Pyridoxine => Pyridoxine phosphate. ATP + Pyridoxine <=> ADP + Pyridoxine phosphate (R01909, EC 2.7.1.35). Catalysed by pyridoxine kinase: EGR_04549.
* Pyridoxamine phosphate => Pyridoxal phosphate. Pyridoxamine phosphate + H2O + Oxygen <=> Pyridoxal phosphate + Ammonia + Hydrogen peroxide (R00277, EC 1.4.3.5). Catalysed by pyridoxamine 5'-phosphate oxidase: EGR_02823.
* Pyridoxamine <=> Pyridoxal. Pyridoxamine + H2O + Oxygen <=> Pyridoxal + Ammonia + Hydrogen peroxide (R01710, EC 1.4.3.5). Catalysed by pyridoxamine 5'-phosphate oxidase: EGR_02823.
* Pyridoxamine => Pyridoxamine phosphate. ATP + Pyridoxamine <=> ADP + Pyridoxamine phosphate (R02493, EC 2.7.1.35). Catalysed by pyridoxine kinase: EGR_04549.
